# Phytohormone action > auxin > transport > polar auxin transport

Organism: Acer truncatum
Source: MapMan bin assignment (PLAZA 5.0)

Phytohormone action > auxin > transport > polar auxin transport > auxin transporter (PIN) (8):
- Atru.chr12.1802
- Atru.chr1.1405
- Atru.chr11.548
- Atru.chr8.1906
- Atru.chr9.1737
- Atru.chr9.1738
- Atru.chr13.1706
- Atru.chr7.905

Phytohormone action > auxin > transport > polar auxin transport > regulatory kinase (PINOID) (3):
- Atru.chr10.1016
- Atru.chr10.1025
- Atru.chr7.1187

Phytohormone action > auxin > transport > polar auxin transport > regulatory protein (BIG) (2):
Atru.chr12.1304 Atru.chr8.620

Identifier: 11.2.4.1
Parent bin: Phytohormone action > auxin > transport
Child terms with annotated genes: Phytohormone action > auxin > transport > polar auxin transport > auxin transporter (PIN) (8); Phytohormone action > auxin > transport > polar auxin transport > regulatory kinase (PINOID) (3); Phytohormone action > auxin > transport > polar auxin transport > regulatory protein (BIG) (2)
